Pyridoxine 5'-phosphate biosynthesis in Geodermatophilus obscurus

Class: Cofactor biosynthesis. Proteins placed by automatic annotation (unreviewed entries).

Sub-pathway: pyridoxine 5'-phosphate from D-erythrose 4-phosphate
Step 3 of 5: phosphoserine transaminase (EC 2.6.1.52). Genes: serC (SAMN05660359_00707, A0A1I5DDR8)
  O-phospho-L-serine + 2-oxoglutarate = 3-phosphooxypyruvate + L-glutamate [RHEA:14329]
  4-(phosphooxy)-L-threonine + 2-oxoglutarate = (R)-3-hydroxy-2-oxo-4-phosphooxybutanoate + L-glutamate [RHEA:16573]
